# Nitrogen metabolism - Xanthomonas cucurbitae
KEGG pathway xcz00910
Organism: Xanthomonas cucurbitae (Prokaryotes > Bacteria > other Gammaproteobacteria > Xanthomonas)
Derived from the reference map by orthology, which does not show that the pathway is active here.
Only part of this genome's gene assignments is listed here.
Class: Metabolism > Energy metabolism

Reactions
- Ammonia => L-Glutamine. ATP + L-Glutamate + Ammonia <=> ADP + Orthophosphate + L-Glutamine (R00253, EC 6.3.1.2). Catalysed by glutamine synthetase: glnA (EBN15_19240).
- L-Glutamate <=> Ammonia. L-Glutamate + NAD+ + H2O <=> 2-Oxoglutarate + Ammonia + NADH + H+ (R00243, EC 1.4.1.2). Catalysed by glutamate dehydrogenase: EBN15_09845.
- L-Glutamate <=> Ammonia. L-Glutamate + NADP+ + H2O <=> 2-Oxoglutarate + Ammonia + NADPH + H+ (R00248, EC 1.4.1.13). Catalysed by glutamate synthase (NADPH) large chain: EBN15_00160; glutamate synthase (NADPH) small chain: EBN15_00155.
- L-Glutamine => L-Glutamate. 2 L-Glutamate + NADP+ <=> L-Glutamine + 2-Oxoglutarate + NADPH + H+ (R00114, EC 1.4.1.13). Catalysed by glutamate synthase (NADPH) large chain: EBN15_00160; glutamate synthase (NADPH) small chain: EBN15_00155.
- CO2 => HCO3-. HCO3- + H+ <=> CO2 + H2O (R10092, EC 4.2.1.1). Catalysed by carbonic anhydrase: EBN15_06160, EBN15_06705, EBN15_06820.
- 2-Nitropropane => Nitrite. Ethylnitronate + Oxygen + Reduced FMN <=> Acetaldehyde + Nitrite + FMN + H2O (R00025, EC 1.13.12.16). Catalysed by nitronate monooxygenase: EBN15_05285.
